Organism: Duncaniella freteri. Proteins placed by automatic annotation (unreviewed entries).

Sub-pathway: 7,8-diaminononanoate from 8-amino-7-oxononanoate (SAM route)
Step 1 of 1: adenosylmethionine--8-amino-7-oxononanoate transaminase (EC 2.6.1.62). Genes: bioA (EZ315_06680, A0A4Z0VB28)
  (8S)-8-amino-7-oxononanoate + S-adenosyl-L-methionine = S-adenosyl-4-methylsulfanyl-2-oxobutanoate + (7R,8S)-7,8-diammoniononanoate [RHEA:16861]

Sub-pathway: biotin from 7,8-diaminononanoate
Step 1 of 2: dethiobiotin synthase (EC 6.3.3.3). Genes: bioD (EZ315_06665, A0A4Z0V567)
  (7R,8S)-7,8-diammoniononanoate + CO2 + ATP = (4R,5S)-dethiobiotin + ADP + phosphate + 3 H(+) [RHEA:15805]
  (7R,8S)-8-amino-7-(carboxyamino)nonanoate + ATP = (4R,5S)-dethiobiotin + ADP + phosphate + H(+) [RHEA:63684]
Step 2 of 2: biotin synthase (EC 2.8.1.6). Genes: bioB (EZ315_04625, A0A4Z0V4C6)
  (4R,5S)-dethiobiotin + (sulfur carrier)-SH + 2 reduced [2Fe-2S]-[ferredoxin] + 2 S-adenosyl-L-methionine = (sulfur carrier)-H + biotin + 2 5'-deoxyadenosine + 2 L-methionine + 2 oxidized [2Fe-2S]-[ferredoxin] [RHEA:22060]

Pathway: biotin biosynthesis (cofactor biosynthesis) in Duncaniella freteri.
